AGORA2 Fusobacterium gonidiaformans 3 1 5R: Glyoxylate and dicarboxylate metabolism
Organism: Fusobacterium gonidiaformans 3 1 5R
4 reactions and 2 genes.

1. formamidase, EC 3.5.1.49
   Formamide + H2O → Formate + Ammonium  (cytosol)

2. Glycolaldehyde Dehydrogenase, EC 1.2.1.21
   glycolaldehyde + H2O + NAD+ → glycolate + 2 H+ + NADH  (cytosol)

3. Glycolate dehydrogenase (NAD), EC 1.1.1.26
   glycolate + NAD+ ⇌ glyoxylate + H+ + NADH  (cytosol)

4. L(+)-tartrate dehydratase, EC 4.2.1.32
   L-tartrate → H2O + Oxaloacetate  (cytosol)
   Genes: 469605.3.peg.728 and 469605.3.peg.729